A KEGG organism pathway
Organism: Acinetobacter vivianii (Prokaryotes > Bacteria > other Gammaproteobacteria > Acinetobacter)
Genes are placed on KEGG's reference pathway by orthology. The organism may not use every step.

Reaction sequence 1
1) Choline => Betaine aldehyde. Choline + Acceptor <=> Betaine aldehyde + Reduced acceptor (R01025, EC 1.1.99.1). Catalysed by choline dehydrogenase: betA (LF296_03880).
2) Betaine aldehyde => Betaine. Betaine aldehyde + NAD+ + H2O <=> Betaine + NADH + 2 H+ (R02565, EC 1.2.1.8). Catalysed by betaine-aldehyde dehydrogenase: betB (LF296_03885), LF296_08310, LF296_13890. Alternatively: Betaine aldehyde + NADP+ + H2O <=> Betaine + NADPH + 2 H+ (R02566, EC 1.2.1.8). Catalysed by betaine-aldehyde dehydrogenase: betB, LF296_08310, LF296_13890.

Reaction sequence 2 (genes listed for only part of it)
1) Tetrahydrofolate <=> 5,10-Methylenetetrahydrofolate. 5,10-Methylenetetrahydrofolate + Glycine + H2O <=> Tetrahydrofolate + L-Serine (R00945, EC 2.1.2.1). Catalysed by glycine hydroxymethyltransferase: LF296_10260.
2) 5,10-Methylenetetrahydrofolate <=> 5,10-Methenyltetrahydrofolate. 5,10-Methylenetetrahydrofolate + NADP+ <=> 5,10-Methenyltetrahydrofolate + NADPH (R01220, EC 1.5.1.5). Catalysed by methylenetetrahydrofolate dehydrogenase (NADP+) / methenyltetrahydrofolate cyclohydrolase: folD (LF296_14025).
3) 5,10-Methenyltetrahydrofolate <=> 10-Formyltetrahydrofolate. 5,10-Methenyltetrahydrofolate + H2O <=> 10-Formyltetrahydrofolate + H+ (R01655, EC 3.5.4.9). Catalysed by methylenetetrahydrofolate dehydrogenase (NADP+) / methenyltetrahydrofolate cyclohydrolase: folD.
4) 10-Formyltetrahydrofolate <=> Tetrahydrofolate. Reaction R00943. No gene is listed for this step.

Reaction sequence 3 (genes listed for only part of it)
1) L-Methionine => S-Adenosyl-L-methionine. Orthophosphate + Diphosphate + S-Adenosyl-L-methionine <=> ATP + L-Methionine + H2O (R00177, EC 2.5.1.6). Catalysed by S-adenosylmethionine synthetase: metK (LF296_07420).
2) S-Adenosyl-L-methionine => S-Adenosyl-L-homocysteine. S-Adenosyl-L-methionine + DNA cytosine <=> S-Adenosyl-L-homocysteine + 5-Methylcytosine in DNA (R04858, EC 2.1.1.37). Catalysed by DNA (cytosine-5)-methyltransferase 1: dcm (LF296_01045), LF296_12820.
3) S-Adenosyl-L-homocysteine => L-Homocysteine. S-Adenosyl-L-homocysteine + H2O <=> Adenosine + L-Homocysteine (R00192, EC 3.13.2.1). Catalysed by adenosylhomocysteinase: ahcY (LF296_06290).
4) L-Serine + L-Homocysteine => L-Cystathionine. Reaction R01290. No gene is listed for this step.

Further reactions
5-Methyltetrahydrofolate <=> Tetrahydrofolate. 5-Methyltetrahydrofolate + L-Homocysteine <=> Tetrahydrofolate + L-Methionine (R00946, EC 2.1.1.13). Catalysed by 5-methyltetrahydrofolate--homocysteine methyltransferase: metH (LF296_05770).
5,10-Methylenetetrahydrofolate <=> Dihydrofolate. dUMP + 5,10-Methylenetetrahydrofolate <=> Dihydrofolate + dTMP (R02101, EC 2.1.1.45). Catalysed by thymidylate synthase: thyA (LF296_16060).
Dihydrofolate <=> Tetrahydrofolate. Tetrahydrofolate + NAD+ <=> Dihydrofolate + NADH + H+ (R00936, EC 1.5.1.3). Catalysed by dihydrofolate reductase: LF296_16065.
Dihydrofolate <=> Tetrahydrofolate. Tetrahydrofolate + NADP+ <=> Dihydrofolate + NADPH + H+ (R00939, EC 1.5.1.3). Catalysed by dihydrofolate reductase: LF296_16065.
5,10-Methylenetetrahydrofolate => 5-Methyltetrahydrofolate. 5-Methyltetrahydrofolate + NAD+ <=> 5,10-Methylenetetrahydrofolate + NADH + H+ (R07168, EC 1.5.1.54). Catalysed by methylenetetrahydrofolate reductase (NADH): LF296_02940, metF (LF296_06285).
Folinic acid => 5,10-Methenyltetrahydrofolate. ATP + Folinic acid + H+ <=> ADP + Orthophosphate + 5,10-Methenyltetrahydrofolate (R02301, EC 6.3.3.2). Catalysed by 5-formyltetrahydrofolate cyclo-ligase: LF296_13440.
5,10-Methenyltetrahydrofolate => Tetrahydrofolate. 5'-Phosphoribosylglycinamide + 5,10-Methenyltetrahydrofolate + H2O <=> 5'-Phosphoribosyl-N-formylglycinamide + Tetrahydrofolate (R04326, EC 2.1.2.2). Catalysed by phosphoribosylglycinamide formyltransferase 1: purN (LF296_05945).
10-Formyltetrahydrofolate => Tetrahydrofolate. 10-Formyltetrahydrofolate + H2O <=> Formate + Tetrahydrofolate (R00944, EC 3.5.1.10). Catalysed by formyltetrahydrofolate deformylase: purU (LF296_16100).
10-Formyltetrahydrofolate <=> Tetrahydrofolate. 10-Formyltetrahydrofolate + 5'-Phosphoribosylglycinamide <=> Tetrahydrofolate + 5'-Phosphoribosyl-N-formylglycinamide (R04325, EC 2.1.2.2). Catalysed by phosphoribosylglycinamide formyltransferase 1: purN.
10-Formyltetrahydrofolate <=> Tetrahydrofolate. 10-Formyltetrahydrofolate + 1-(5'-Phosphoribosyl)-5-amino-4-imidazolecarboxamide <=> Tetrahydrofolate + 1-(5'-Phosphoribosyl)-5-formamido-4-imidazolecarboxamide (R04560, EC 2.1.2.3). Catalysed by phosphoribosylaminoimidazolecarboxamide formyltransferase / IMP cyclohydrolase: purH (LF296_06335).
Folate => Tetrahydrofolate. Tetrahydrofolate + 2 NAD+ <=> Folate + 2 NADH + 2 H+ (R00937, EC 1.5.1.3). Catalysed by dihydrofolate reductase: LF296_16065.
Folate => Tetrahydrofolate. Tetrahydrofolate + 2 NADP+ <=> Folate + 2 NADPH + 2 H+ (R00940, EC 1.5.1.3). Catalysed by dihydrofolate reductase: LF296_16065.
Folate <=> Dihydrofolate. Dihydrofolate + NAD+ <=> Folate + NADH + H+ (R02235, EC 1.5.1.3). Catalysed by dihydrofolate reductase: LF296_16065.
Folate <=> Dihydrofolate. Dihydrofolate + NADP+ <=> Folate + NADPH + H+ (R02236, EC 1.5.1.3). Catalysed by dihydrofolate reductase: LF296_16065.

Other genes on the map
lpdA (LF296_14360): dihydrolipoyl dehydrogenase [K00382; EC 1.8.1.4]
gcvH (LF296_07520): glycine cleavage system protein GcvH [K02437]

This pathway is One carbon pool by folate - Acinetobacter vivianii.
KEGG pathway aviv00670
Class: Metabolism > Metabolism of cofactors and vitamins

Modules complete in this genome
Tetrahydrofolate biosynthesis, GTP => THF (M00126)
Betaine biosynthesis, choline => betaine (M00555)
